AGORA2 Clostridium saudiense JCC: Pyrimidine synthesis
Organism: Clostridium saudiense JCC
23 reactions and 19 genes.

1. Carbamoyl-Phosphate Synthase (Glutamine-Hydrolysing) (CBPS), EC 6.3.5.5
   2 ATP + L-glutamine + H2O + Bicarbonate => 2 ADP + Carbamoyl phosphate + L-glutamate + 2 H+ + phosphate  (cytosol)
   Genes: Clostridium_saudiense_JCC.RAST.CDS.2843 and Clostridium_saudiense_JCC.RAST.CDS.2842

2. aspartate carbamoyltransferase (ASPCT), EC 2.1.3.2
   L-aspartate + Carbamoyl phosphate => N-Carbamoyl-L-aspartate + H+ + phosphate  (cytosol)
   Genes: Clostridium_saudiense_JCC.RAST.CDS.57 or Clostridium_saudiense_JCC.RAST.CDS.58

3. Dihydroorotase (DHORTS), EC 3.5.2.3
   (S)-dihydroorotate + H2O <=> N-Carbamoyl-L-aspartate + H+  (cytosol)
   Genes: Clostridium_saudiense_JCC.RAST.CDS.59

4. CTP Synthase (Glutamine) (CTPS2), EC 6.3.4.2
   ATP + L-glutamine + H2O + UTP => ADP + CTP + L-glutamate + 2 H+ + phosphate  (cytosol)
   Genes: Clostridium_saudiense_JCC.RAST.CDS.2222

5. dihydoorotic acid dehydrogenase (quinone8) (DHORD2), EC 1.3.5.2
   (S)-dihydroorotate + Ubiquinone-8 => Orotate + Ubiquinol-8  (cytosol)
   Genes: Clostridium_saudiense_JCC.RAST.CDS.61 and Clostridium_saudiense_JCC.RAST.CDS.62

6. Orotidine-5-phosphate pyrophosphate phosphoribosyltransferase (OROTPT), EC 2.4.2.10
   Orotate + 5-Phospho-alpha-D-ribose 1-diphosphate => Orotidine 5-phosphate + Diphosphate  (cytosol)
   Genes: Clostridium_saudiense_JCC.RAST.CDS.1978

7. Orotidine-5-Phosphate Decarboxylase (OMPDC), EC 4.1.1.23
   H+ + Orotidine 5-phosphate => CO2 + UMP  (cytosol)
   Genes: Clostridium_saudiense_JCC.RAST.CDS.60

8. dihydroorotic acid (menaquinone-8) (DHORD5), EC 1.3.5.2
   (S)-dihydroorotate + Menaquinone 8 => Menaquinol 8 + Orotate  (cytosol)
   Genes: Clostridium_saudiense_JCC.RAST.CDS.61 and Clostridium_saudiense_JCC.RAST.CDS.62

9. Uridine Kinase (ATP:Uridine) (URIK1), EC 2.7.1.213, 2.7.1.48
   ATP + Uridine => ADP + H+ + UMP  (cytosol)
   Genes: Clostridium_saudiense_JCC.RAST.CDS.1373 or Clostridium_saudiense_JCC.RAST.CDS.1900

10. cytidine kinase (dCTP:Cytidine) (URIK10), EC 2.7.1.48
   Cytidine + dCTP => CMP + dCDP + H+  (cytosol)
   Genes: Clostridium_saudiense_JCC.RAST.CDS.1373

11. cytidine kinase (dUTP:Cytidine) (URIK11), EC 2.7.1.48
   Cytidine + dUTP => CMP + dUDP + H+  (cytosol)
   Genes: Clostridium_saudiense_JCC.RAST.CDS.1373

12. cytidine kinase (dATP:Cytidine) (URIK12), EC 2.7.1.48
   Cytidine + dATP => CMP + dADP + H+  (cytosol)
   Genes: Clostridium_saudiense_JCC.RAST.CDS.1373

13. cytidine kinase (dGTP:Cytidine) (URIK13), EC 2.7.1.48
   Cytidine + dGTP => CMP + dGDP + H+  (cytosol)
   Genes: Clostridium_saudiense_JCC.RAST.CDS.1373

14. cytidine kinase (dTTP:Cytidine) (URIK14), EC 2.7.1.48
   Cytidine + dTTP => CMP + dTDP + H+  (cytosol)
   Genes: Clostridium_saudiense_JCC.RAST.CDS.1373

15. uridine kinase (GTP:Uridine) (URIK2), EC 2.7.1.48
   GTP + Uridine => GDP + H+ + UMP  (cytosol)
   Genes: Clostridium_saudiense_JCC.RAST.CDS.1373 or Clostridium_saudiense_JCC.RAST.CDS.1900

16. uridine kinase (ITP:Uridine) (URIK3), EC 2.7.1.48
   ITP(3-) + Uridine => H+ + IDP(3-) + UMP  (cytosol)
   Genes: Clostridium_saudiense_JCC.RAST.CDS.1373 or Clostridium_saudiense_JCC.RAST.CDS.1900

17. uridine kinase (UTP:Uridine) (URIK4), EC 2.7.1.48
   Uridine + UTP => H+ + UDP + UMP  (cytosol)
   Genes: Clostridium_saudiense_JCC.RAST.CDS.1373

18. uridine kinase (dCTP:Uridine) (URIK5), EC 2.7.1.48
   dCTP + Uridine => dCDP + H+ + UMP  (cytosol)
   Genes: Clostridium_saudiense_JCC.RAST.CDS.1373

19. uridine kinase (dUTP:Uridine) (URIK6), EC 2.7.1.48
   dUTP + Uridine => dUDP + H+ + UMP  (cytosol)
   Genes: Clostridium_saudiense_JCC.RAST.CDS.1373

20. uridine kinase (dATP:Uridine) (URIK7), EC 2.7.1.48
   dATP + Uridine => dADP + H+ + UMP  (cytosol)
   Genes: Clostridium_saudiense_JCC.RAST.CDS.1373

21. uridine kinase (dGTP:Uridine) (URIK8), EC 2.7.1.48
   dGTP + Uridine => dGDP + H+ + UMP  (cytosol)
   Genes: Clostridium_saudiense_JCC.RAST.CDS.1373

22. uridine kinase (dTTP:Uridine) (URIK9), EC 2.7.1.48
   dTTP + Uridine => dTDP + H+ + UMP  (cytosol)
   Genes: Clostridium_saudiense_JCC.RAST.CDS.1373

23. yUMP synthetase (YUMPS), EC 4.2.1.70
   alpha-D-Ribose 5-phosphate + uracil <=> H2O + Pseudouridine 5-phosphate  (cytosol)
   Genes: ((Clostridium_saudiense_JCC.RAST.CDS.2911 or Clostridium_saudiense_JCC.RAST.CDS.197) and Clostridium_saudiense_JCC.RAST.CDS.175) or (Clostridium_saudiense_JCC.RAST.CDS.1033 and unknown gene and Clostridium_saudiense_JCC.RAST.CDS.2153 and Clostridium_saudiense_JCC.RAST.CDS.1252 and unknown gene and Clostridium_saudiense_JCC.RAST.CDS.1976)